Organism: Phaeovulum veldkampii DSM 11550. Proteins placed by automatic annotation (unreviewed entries).

Member: tRNA (guanine(46)-N(7))-methyltransferase (EC 2.1.1.33). Genes: trmB (C5F46_02885, A0A2T4JLP4)
  guanosine(46) in tRNA + S-adenosyl-L-methionine = N(7)-methylguanosine(46) in tRNA + S-adenosyl-L-homocysteine [RHEA:42708]

Pathway: N(7)-methylguanine-tRNA biosynthesis (trna modification) in Phaeovulum veldkampii DSM 11550.
